Galactose metabolism in Brevibacterium luteolum

Class: Carbohydrate metabolism. Proteins placed by automatic annotation (unreviewed entries).

Member: UDP-glucose 4-epimerase (EC 5.1.3.2). Genes: galE (CJ198_06775, A0A2N6PHC6)
  UDP-alpha-D-glucose = UDP-alpha-D-galactose [RHEA:22168]
